Pathway: Thiamine metabolism - Marinibacterium anthonyi
KEGG pathway manh00730
Organism: Marinibacterium anthonyi (Prokaryotes > Bacteria > Alphaproteobacteria > Marinibacterium)
Genes are placed on KEGG's reference pathway by orthology. The organism may not use every step.
Class: Metabolism > Metabolism of cofactors and vitamins

[Thiamine salvage pathway, HMP/HET => TMP (module M00899, complete in this genome)]
(1) 5-(2-Hydroxyethyl)-4-methylthiazole => 4-Methyl-5-(2-phosphooxyethyl)thiazole. ATP + 5-(2-Hydroxyethyl)-4-methylthiazole <=> ADP + 4-Methyl-5-(2-phosphooxyethyl)thiazole (R04448, EC 2.7.1.50). Catalysed by hydroxyethylthiazole kinase: thiM (LA6_005338).
(2) New starting compound: 4-Amino-5-hydroxymethyl-2-methylpyrimidine => 4-Amino-2-methyl-5-(phosphooxymethyl)pyrimidine. ATP + 4-Amino-5-hydroxymethyl-2-methylpyrimidine <=> ADP + 4-Amino-2-methyl-5-(phosphooxymethyl)pyrimidine (R03471, EC 2.7.1.49). Catalysed by hydroxymethylpyrimidine/phosphomethylpyrimidine kinase: thiD (LA6_005511).
(3) 4-Amino-2-methyl-5-(phosphooxymethyl)pyrimidine => 4-Amino-5-hydroxymethyl-2-methylpyrimidine diphosphate. ATP + 4-Amino-2-methyl-5-(phosphooxymethyl)pyrimidine <=> ADP + 4-Amino-5-hydroxymethyl-2-methylpyrimidine diphosphate (R04509, EC 2.7.4.7). Catalysed by hydroxymethylpyrimidine/phosphomethylpyrimidine kinase: thiD.
(4) 4-Amino-5-hydroxymethyl-2-methylpyrimidine diphosphate + 4-Methyl-5-(2-phosphooxyethyl)thiazole => Thiamin monophosphate. 4-Amino-5-hydroxymethyl-2-methylpyrimidine diphosphate + 4-Methyl-5-(2-phosphooxyethyl)thiazole <=> Diphosphate + Thiamin monophosphate (R03223, EC 2.5.1.3). Catalysed by thiamine-phosphate pyrophosphorylase: LA6_002748, thiE (LA6_005515).

[Further reactions]
- 1-Deoxy-D-xylulose 5-phosphate + Iminoglycine + Thiocarboxy-[sulfur-carrier protein] => 2-[(2R,5Z)-2-Carboxy-4-methylthiazol-5(2H)-ylidene]ethyl phosphate. 1-Deoxy-D-xylulose 5-phosphate + Iminoglycine + Thiocarboxy-[sulfur-carrier protein] <=> 2-[(2R,5Z)-2-Carboxy-4-methylthiazol-5(2H)-ylidene]ethyl phosphate + Sulfur-carrier protein + 2 H2O (R10247, EC 2.8.1.10). Catalysed by thiazole synthase: thiG (LA6_005514).
- 4-Amino-5-hydroxymethyl-2-methylpyrimidine diphosphate + 2-(2-Carboxy-4-methylthiazol-5-yl)ethyl phosphate => Thiamin monophosphate. 4-Amino-5-hydroxymethyl-2-methylpyrimidine diphosphate + 2-(2-Carboxy-4-methylthiazol-5-yl)ethyl phosphate <=> Thiamin monophosphate + Diphosphate + CO2 (R10712, EC 2.5.1.3). Catalysed by thiamine-phosphate pyrophosphorylase: LA6_002748, thiE.
- Glycine => Iminoglycine. Glycine + Oxygen <=> Iminoglycine + Hydrogen peroxide (R07463, EC 1.4.3.19). Catalysed by glycine oxidase: thiO (LA6_000490), LA6_005512.
- Thiamin monophosphate => Thiamine. Thiamin monophosphate + H2O <=> Thiamine + Orthophosphate (R02135, EC 3.1.3.1). Catalysed by alkaline phosphatase: phoA (LA6_000709).
- Thiamine => Thiamin diphosphate. ATP + Thiamine <=> AMP + Thiamin diphosphate (R00619, EC 2.7.6.2). Catalysed by thiamine pyrophosphokinase: thiN (LA6_001491).
- Thiamin diphosphate => Thiamin triphosphate. Thiamin diphosphate + ADP <=> Thiamin triphosphate + AMP (R11319, EC 2.7.4.3). Catalysed by adenylate kinase: adk_1 (LA6_002215), adk_2 (LA6_004338).
- Thiamine => 4-Amino-5-hydroxymethyl-2-methylpyrimidine + 5-(2-Hydroxyethyl)-4-methylthiazole. Thiamine + H2O <=> 4-Amino-5-hydroxymethyl-2-methylpyrimidine + 5-(2-Hydroxyethyl)-4-methylthiazole + H+ (R02133, EC 3.5.99.2). Catalysed by thiaminase (transcriptional activator TenA): tenA_1 (LA6_005518).
- N-Formyl-4-amino-5-aminomethyl-2-methylpyrimidine => 4-Amino-5-aminomethyl-2-methylpyrimidine. N-Formyl-4-amino-5-aminomethyl-2-methylpyrimidine + H2O <=> 4-Amino-5-aminomethyl-2-methylpyrimidine + Formate (R11313, EC 3.5.1.-). Catalysed by formylaminopyrimidine deformylase: LA6_005700.
- 4-Amino-5-aminomethyl-2-methylpyrimidine => 4-Amino-5-hydroxymethyl-2-methylpyrimidine. 4-Amino-5-aminomethyl-2-methylpyrimidine + H2O <=> 4-Amino-5-hydroxymethyl-2-methylpyrimidine + Ammonia (R09993, EC 3.5.99.2). Catalysed by thiaminase (transcriptional activator TenA): tenA_1.
- D-Glyceraldehyde 3-phosphate + Pyruvate => 1-Deoxy-D-xylulose 5-phosphate. Pyruvate + D-Glyceraldehyde 3-phosphate <=> 1-Deoxy-D-xylulose 5-phosphate + CO2 (R05636, EC 2.2.1.7). Catalysed by 1-deoxy-D-xylulose-5-phosphate synthase: dxs_1 (LA6_004933).
- [Enzyme]-cysteine + L-Cysteine => [Enzyme]-S-sulfanylcysteine. [Enzyme]-cysteine + L-Cysteine <=> [Enzyme]-S-sulfanylcysteine + L-Alanine (R07460, EC 2.8.1.7). Catalysed by cysteine desulfurase: nifS_1 (LA6_002239), nifS_2 (LA6_002438), iscS (LA6_002576).

[Modules complete in this genome]
- Thiamine salvage pathway, HMP/HET => TMP (M00899)
